mixed acid fermentation in Pelvetia canaliculata
Subsystem of phaeogem Pelvetia canaliculata, a genome-scale metabolic model of Pelvetia canaliculata. It holds 10 reactions and 52 genes.

- ethanol + NAD+ ⇌ acetaldehyde + NADH + H+ in the cytosol. Ethanol:NAD+ oxidoreductase, encoded by (P_canaliculata_contig6416_19796_1 and P_canaliculata_contig28_12900_1) or (P_canaliculata_contig731_20868_1) or (P_canaliculata_contig2928_13281_1) or (P_canaliculata_contig17187_8717_1) or (P_canaliculata_contig25588_12130_1) or (P_canaliculata_contig7956_21637_1) or (P_canaliculata_contig9607_23645_1) or (P_canaliculata_contig12117_2758_1).
- (S)-malate ⇌ fumarate + H2O in the cytosol. (S)-Malate hydro-lyase, encoded by (P_canaliculata_contig8139_21896_1) or (P_canaliculata_contig34_14503_1 and P_canaliculata_contig8762_22623_1) or (P_canaliculata_contig8762_22623_1) or (P_canaliculata_contig3635_15031_1).
- a menaquinol + fumarate ⇌ a menaquinone + succinate in the cytosol. FRD, encoded by (P_canaliculata_contig46937_17169_1) or (P_canaliculata_contig9759_23854_1 and P_canaliculata_contig152586_6616_1) or (P_canaliculata_contig17265_8753_1) or (P_canaliculata_contig121807_2867_1 and P_canaliculata_contig540_18305_1) or (P_canaliculata_contig4_15769_1) or (P_canaliculata_contig114100_1817_1) or (P_canaliculata_contig114100_1817_1 and P_canaliculata_contig46937_17169_1) or (P_canaliculata_contig121807_2867_1) or (P_canaliculata_contig82987_22067_1).
- D-threo-isocitrate + NADP+ ⇌ 2-oxoglutarate + CO2 + NADPH in the cytosol. isocitrate dehydrogenase, encoded by (P_canaliculata_contig12234_2941_1) or (P_canaliculata_contig1740_8799_1) or (P_canaliculata_contig11148_1497_1) or (P_canaliculata_contig9_22913_1) or (P_canaliculata_contig191_9630_1).
- (S)-malate + NAD+ ⇌ oxaloacetate + NADH + H+ in the cytosol. (S)-malate:NAD+ oxidoreductase, encoded by (P_canaliculata_contig17888_9050_1) or (P_canaliculata_contig53625_18258_1) or (P_canaliculata_contig2_10018_1 and P_canaliculata_contig22331_10948_1) or (P_canaliculata_contig28543_13074_1) or (P_canaliculata_contig35662_14854_1) or (P_canaliculata_contig18754_9437_1 and P_canaliculata_contig17888_9050_1) or (P_canaliculata_contig30_13511_1) or (P_canaliculata_contig53625_18258_1 and P_canaliculata_contig30_13511_1) or (P_canaliculata_contig35662_14854_1 and P_canaliculata_contig28543_13074_1).
- acetyl-CoA + H2O + oxaloacetate → citrate + CoA + H+ in the cytosol. Citrate oxaloacetate-lyase ((pro-3S)-CH2COO- -> acetyl-CoA), encoded by (P_canaliculata_contig988_23993_1 and P_canaliculata_contig766_21289_1) or (P_canaliculata_contig20221_10143_1 and P_canaliculata_contig988_23993_1 and P_canaliculata_contig766_21289_1).
- phosphoenolpyruvate + hydrogencarbonate → phosphate + oxaloacetate in the cytosol. PEP carboxylase, encoded by (P_canaliculata_contig59_19074_1 and P_canaliculata_contig11949_2503_1) or (P_canaliculata_contig14354_5593_1) or (P_canaliculata_contig11949_2503_1) or (P_canaliculata_contig59_19074_1) or (P_canaliculata_contig38810_15540_1).
- H+ + phosphoenolpyruvate + ADP → pyruvate + ATP in the cytosol. ATP:pyruvate O2-phosphotransferase, encoded by (P_canaliculata_contig2138_10595_1) or (P_canaliculata_contig114363_1843_1) or (P_canaliculata_contig28343_13024_1) or (P_canaliculata_contig11070_1409_1) or (P_canaliculata_contig114363_1843_1 and P_canaliculata_contig12397_3130_1) or (P_canaliculata_contig40315_15857_1) or (P_canaliculata_contig1101_1326_1).
- acetyl-CoA + formate ⇌ pyruvate + CoA in the cytosol. Acetyl-CoA:formate C-acetyltransferase, encoded by P_canaliculata_contig128873_3744_1.
- phosphate + acetyl-CoA ⇌ acetyl phosphate + CoA in the cytosol. Acetyl-CoA:orthophosphate acetyltransferase, encoded by (P_canaliculata_contig26953_12541_1) or (P_canaliculata_contig104693_644_1).

Genes: P_canaliculata_contig6416_19796_1, P_canaliculata_contig28_12900_1, P_canaliculata_contig731_20868_1, P_canaliculata_contig2928_13281_1, P_canaliculata_contig17187_8717_1, P_canaliculata_contig25588_12130_1, P_canaliculata_contig7956_21637_1, P_canaliculata_contig9607_23645_1, P_canaliculata_contig12117_2758_1, P_canaliculata_contig988_23993_1, P_canaliculata_contig766_21289_1, P_canaliculata_contig20221_10143_1, P_canaliculata_contig8139_21896_1, P_canaliculata_contig34_14503_1, P_canaliculata_contig8762_22623_1, P_canaliculata_contig3635_15031_1, P_canaliculata_contig12234_2941_1, P_canaliculata_contig1740_8799_1, P_canaliculata_contig11148_1497_1, P_canaliculata_contig9_22913_1, P_canaliculata_contig191_9630_1, P_canaliculata_contig17888_9050_1, P_canaliculata_contig53625_18258_1, P_canaliculata_contig2_10018_1, P_canaliculata_contig22331_10948_1, P_canaliculata_contig28543_13074_1, P_canaliculata_contig35662_14854_1, P_canaliculata_contig18754_9437_1, P_canaliculata_contig30_13511_1, P_canaliculata_contig59_19074_1, P_canaliculata_contig11949_2503_1, P_canaliculata_contig14354_5593_1, P_canaliculata_contig38810_15540_1, P_canaliculata_contig2138_10595_1, P_canaliculata_contig114363_1843_1, P_canaliculata_contig28343_13024_1, P_canaliculata_contig11070_1409_1, P_canaliculata_contig12397_3130_1, P_canaliculata_contig40315_15857_1, P_canaliculata_contig1101_1326_1, P_canaliculata_contig26953_12541_1, P_canaliculata_contig104693_644_1, P_canaliculata_contig128873_3744_1, P_canaliculata_contig46937_17169_1, P_canaliculata_contig9759_23854_1, P_canaliculata_contig152586_6616_1, P_canaliculata_contig17265_8753_1, P_canaliculata_contig121807_2867_1, P_canaliculata_contig540_18305_1, P_canaliculata_contig4_15769_1, P_canaliculata_contig114100_1817_1, P_canaliculata_contig82987_22067_1